Organism: Pseudomonas tritici. Proteins placed by automatic annotation (unreviewed entries).

Sub-pathway: GDP-alpha-D-mannose from alpha-D-mannose 1-phosphate (GTP route)
Step 1 of 1: mannose-1-phosphate guanylyltransferase (EC 2.7.7.13); mannose-6-phosphate isomerase (EC 5.3.1.8). Genes: HU722_0010595 (A0A8H9YTX6), HU722_0006110 (A0A8H9YUI0), HU722_0012635 (A0A8I0D0P7)
  alpha-D-mannose 1-phosphate + GTP + H(+) = GDP-alpha-D-mannose + diphosphate [RHEA:15229]
  D-mannose 6-phosphate = D-fructose 6-phosphate [RHEA:12356]

Pathway: GDP-alpha-D-mannose biosynthesis (nucleotide-sugar biosynthesis) in Pseudomonas tritici.
